Chromatin organisation > post-translational histone modification > histone deacetylation
Cardamine hirsuta, MapMan bin assignment (PLAZA 5.0)

Identifier: 12.3.2
Parent bin: Chromatin organisation > post-translational histone modification
Child terms with annotated genes: Chromatin organisation > post-translational histone modification > histone deacetylation > HD1 histone deacetylase family (26); Chromatin organisation > post-translational histone modification > histone deacetylation > HD2 histone deacetylase (4); Chromatin organisation > post-translational histone modification > histone deacetylation > SIRTUIN histone deacetylase (2)

Chromatin organisation > post-translational histone modification > histone deacetylation > HD1 histone deacetylase family (26):
CARHR274770 CARHR024580 CARHR204550 CARHR102370 CARHR162010 CARHR280290 CARHR156990 CARHR068390 CARHR102360 CARHR198290 CARHR274760 CARHR241550 CARHR102350 CARHR140860 CARHR008340 CARHR053200 CARHR156980 CARHR151500 CARHR010590 CARHR019920 CARHR187290 CARHR075690 CARHR093900 CARHR276930 CARHR063160
CARHR293890

Chromatin organisation > post-translational histone modification > histone deacetylation > HD2 histone deacetylase (4):
CARHR190930, CARHR151390, CARHR120540, CARHR209560

Chromatin organisation > post-translational histone modification > histone deacetylation > SIRTUIN histone deacetylase (2):
- CARHR269070
- CARHR204190
